Organism: Fundulus heteroclitus. Proteins placed by automatic annotation (unreviewed entries).

Member: carnitine O-palmitoyltransferase (EC 2.3.1.21). Genes: ENSFHEG00000010907.1 (A0A147AU53), ENSFHEG00000002753.1 (A0A3Q2NS53), ENSFHEG00000016263.1 (A0A3Q2QS61), ENSFHEG00000018961.1 (A0A3Q2QWL8)
  (R)-carnitine + hexadecanoyl-CoA = O-hexadecanoyl-(R)-carnitine + CoA [RHEA:12661]
Member: carnitine O-palmitoyltransferase (EC 2.3.1.21); carnitine O-octanoyltransferase (EC 2.3.1.137). Genes: ENSFHEG00000013755.1 (A0A3Q2PIZ1)
  (R)-carnitine + hexadecanoyl-CoA = O-hexadecanoyl-(R)-carnitine + CoA [RHEA:12661]
  octanoyl-CoA + (R)-carnitine = O-octanoyl-(R)-carnitine + CoA [RHEA:17177]
  4,8-dimethylnonanoyl-CoA + (R)-carnitine = O-4,8-dimethylnonanoyl-(R)-carnitine + CoA [RHEA:44860]
  tetradecanoyl-CoA + (R)-carnitine = O-tetradecanoyl-(R)-carnitine + CoA [RHEA:44832]
  (R)-carnitine + (9Z)-octadecenoyl-CoA = O-(9Z)-octadecenoyl-(R)-carnitine + CoA [RHEA:44856]
  (5Z)-tetradecenoyl-CoA + (R)-carnitine = O-(5Z)-tetradecenoyl-(R)-carnitine + CoA [RHEA:44852]
  eicosanoyl-CoA + (R)-carnitine = O-eicosanoyl-(R)-carnitine + CoA [RHEA:44844]
  (9Z)-tetradecenoyl-CoA + (R)-carnitine = O-(9Z)-tetradecenoyl-(R)-carnitine + CoA [RHEA:44848]
  dodecanoyl-CoA + (R)-carnitine = O-dodecanoyl-R-carnitine + CoA [RHEA:40279]
  decanoyl-CoA + (R)-carnitine = O-decanoyl-(R)-carnitine + CoA [RHEA:44828]
  (R)-carnitine + octadecanoyl-CoA = O-octadecanoyl-(R)-carnitine + CoA [RHEA:44840]
Member: carnitine O-palmitoyltransferase (EC 2.3.1.21). Genes: ENSFHEG00000018961.1 (A0A3Q2PVR5)
  (R)-carnitine + hexadecanoyl-CoA = O-hexadecanoyl-(R)-carnitine + CoA [RHEA:12661]
  4,8-dimethylnonanoyl-CoA + (R)-carnitine = O-4,8-dimethylnonanoyl-(R)-carnitine + CoA [RHEA:44860]
Member: carnitine O-octanoyltransferase (EC 2.3.1.137). Genes: ENSFHEG00000013736.1 (A0A3Q2TAT0)
  octanoyl-CoA + (R)-carnitine = O-octanoyl-(R)-carnitine + CoA [RHEA:17177]
  4,8-dimethylnonanoyl-CoA + (R)-carnitine = O-4,8-dimethylnonanoyl-(R)-carnitine + CoA [RHEA:44860]
Member: glutamin-(asparagin-)ase (EC 3.5.1.38); asparaginase (EC 3.5.1.1). Genes: ENSFHEG00000005847.1 (A0A146P7J7)
  L-asparagine + H2O = L-aspartate + NH4(+) [RHEA:21016]
Member. Genes: ENSFHEG00000001377.1 (A0A3Q2NNX4)
  (3S)-hydroxyhexadecanoyl-CoA + NAD(+) = 3-oxohexadecanoyl-CoA + NADH + H(+) [RHEA:31159]
  (3S)-hydroxydecanoyl-CoA + NAD(+) = 3-oxodecanoyl-CoA + NADH + H(+) [RHEA:31187]
  (3S)-hydroxyhexadecanoyl-CoA = (2E)-hexadecenoyl-CoA + H2O [RHEA:31163]
Member. Genes: ENSFHEG00000007696.1 (A0A3Q2U6F2)
  4,8-dimethylnonanoyl-CoA + (R)-carnitine = O-4,8-dimethylnonanoyl-(R)-carnitine + CoA [RHEA:44860]
Member. Genes: ENSFHEG00000006883.1 (A0A3Q2SYQ6)
  (3E,5Z)-octadienoyl-CoA = (2E,4E)-octadienoyl-CoA [RHEA:45244]
  (3E,5Z,8Z,11Z,14Z)-eicosapentaenoyl-CoA = (2E,4E,8Z,11Z,14Z)-eicosapentaenoyl-CoA [RHEA:45224]
Other members. Genes: A7BK66, ENSFHEG00000020106.1 (A0A146PI63)

Pathway: fatty acid beta-oxidation (lipid metabolism) in Fundulus heteroclitus.
